A KEGG organism pathway
Organism: Sporomusa malonica (Prokaryotes > Bacteria > other Bacillota > Sporomusa)
The steps and any description are KEGG's general ones. This genome's genes are matched to them by orthology.
Only part of this genome's gene assignments is listed here.

Reactions:
10-Formyltetrahydrofolate => 5,10-Methenyltetrahydrofolate. 5,10-Methenyltetrahydrofolate + H2O <=> 10-Formyltetrahydrofolate + H+ (R01655, EC 3.5.4.9). Catalysed by methenyltetrahydrofolate cyclohydrolase: fchA_4 (SMWOGL2_16370).
Acetyl-CoA <=> Acetyl phosphate. Acetyl-CoA + Orthophosphate <=> CoA + Acetyl phosphate (R00230, EC 2.3.1.8). Catalysed by putative phosphotransacetylase: pduL_1 (SMWOGL2_02250), pduL_4 (SMWOGL2_41060).

The pathway described above: Carbon fixation pathways in prokaryotes - Sporomusa malonica
KEGG pathway smaw00720
Class: Metabolism > Energy metabolism
